# Chromatin organisation > post-translational histone modification > histone deacetylation > HD1 histone deacetylase family > class-I histone deacetylase activities > SNL-HDA19 histone deacetylase complex

Organism: Aquilegia oxysepala
Source: MapMan bin assignment (PLAZA 5.0)

Chromatin organisation > post-translational histone modification > histone deacetylation > HD1 histone deacetylase family > class-I histone deacetylase activities > SNL-HDA19 histone deacetylase complex > deacetylase component HDA19 (3):
Aqoxy5G03792, Aqoxy6G02435, Aqoxy7G02574

Chromatin organisation > post-translational histone modification > histone deacetylation > HD1 histone deacetylase family > class-I histone deacetylase activities > SNL-HDA19 histone deacetylase complex > key scaffold component SNL (2):
Aqoxy3G00865, Aqoxy3G03153

Chromatin organisation > post-translational histone modification > histone deacetylation > HD1 histone deacetylase family > class-I histone deacetylase activities > SNL-HDA19 histone deacetylase complex > associated component SAP18 (1):
Aqoxy5G03951

Chromatin organisation > post-translational histone modification > histone deacetylation > HD1 histone deacetylase family > class-I histone deacetylase activities > SNL-HDA19 histone deacetylase complex > associated component SAP30 (2):
Aqoxy6G01017, Aqoxy7G00262

Chromatin organisation > post-translational histone modification > histone deacetylation > HD1 histone deacetylase family > class-I histone deacetylase activities > SNL-HDA19 histone deacetylase complex > associated component HDC1/Rxt3 (2):
Aqoxy391s001, Aqoxy5G02639

Identifier: 12.3.2.1.1.2
Parent bin: Chromatin organisation > post-translational histone modification > histone deacetylation > HD1 histone deacetylase family > class-I histone deacetylase activities
Child terms with annotated genes: Chromatin organisation > post-translational histone modification > histone deacetylation > HD1 histone deacetylase family > class-I histone deacetylase activities > SNL-HDA19 histone deacetylase complex > deacetylase component HDA19 (3); Chromatin organisation > post-translational histone modification > histone deacetylation > HD1 histone deacetylase family > class-I histone deacetylase activities > SNL-HDA19 histone deacetylase complex > key scaffold component SNL (2); Chromatin organisation > post-translational histone modification > histone deacetylation > HD1 histone deacetylase family > class-I histone deacetylase activities > SNL-HDA19 histone deacetylase complex > associated component SAP18 (1); Chromatin organisation > post-translational histone modification > histone deacetylation > HD1 histone deacetylase family > class-I histone deacetylase activities > SNL-HDA19 histone deacetylase complex > associated component SAP30 (2); Chromatin organisation > post-translational histone modification > histone deacetylation > HD1 histone deacetylase family > class-I histone deacetylase activities > SNL-HDA19 histone deacetylase complex > associated component HDC1/Rxt3 (2)
